Pantothenate/CoA biosynthesis in Entomomonas asaccharolytica F2A

Genome GCF_016653615.1 (Gammaproteobacteria); 6 of 13 orthologous groups present.

- PanB, Ketopantoate hydroxymethyltransferase (COG0413; EC 2.1.2.11): JHT90_RS06930 (WP_201095494.1, 262 aa)
- PanD, Aspartate 1-decarboxylase (COG0853; EC 4.1.1.11): JHT90_RS10980 (WP_236253923.1, 151 aa)
- PanC, Pantothenate synthetase (pantoate--beta-alanine ligase, AMP-forming) (COG0414; EC 6.3.2.1): JHT90_RS01660 (WP_201093294.1, 276 aa)
- CoaBC, Phosphopantothenoylcysteine synthetase (COG0452; EC 4.1.1.36;EC 6.3.2.5): JHT90_RS01540 (WP_201093256.1, 404 aa)
- CoaD, Phosphopantetheine adenylyltransferase (COG0669; EC 2.7.7.3): JHT90_RS13950 (WP_201092089.1, 161 aa)
- CoaE, Dephospho-CoA kinase (COG0237; EC 2.7.1.24): JHT90_RS04065 (WP_201094471.1, 200 aa)
Not found in this genome: PanE (COG1893), GadA (COG0076), aPPS (COG1701), CoaA (COG1072), PanK (COG5146), PoK (COG1829), CAB4 (COG1019)
